Organism: Echinococcus multilocularis. Proteins placed by automatic annotation (unreviewed entries).

Other members. Genes: A0A068Y9Z4

Pathway: glycerolipid metabolism (lipid metabolism) in Echinococcus multilocularis.
